Organism: Chenopodium quinoa
Source: MapMan bin assignment (MapMan store resource 546)

Subgroup 1 (10):
aur62014436-ra, aur62019649-ra, aur62010415-ra, aur62023859-ra, aur62034563-ra, aur62002328-ra, aur62016801-ra, aur62016828-ra, aur62039579-ra, aur62010390-ra

Subgroup 2 (18):
aur62030486-ra aur62002867-ra aur62030805-ra aur62025058-ra aur62012114-ra aur62009440-ra aur62034638-ra aur62037140-ra aur62002793-ra aur62040293-ra aur62040721-ra aur62035221-ra aur62020307-ra aur62008578-ra aur62023118-ra aur62039984-ra aur62014102-ra aur62035217-ra

GATA trancription families (30):
aur62017032-ra, aur62019107-ra, aur62010402-ra, aur62001356-ra, aur62035227-ra, aur62033578-ra, aur62007787-ra, aur62031888-ra, aur62009149-ra, aur62018853-ra, aur62025648-ra, aur62016816-ra, aur62007572-ra, aur62022183-ra, aur62019102-ra, aur62009265-ra, aur62007158-ra, aur62004058-ra, aur62022078-ra, aur62035068-ra, aur62014365-ra, aur62042441-ra, aur62008744-ra, aur62030939-ra, aur62010403-ra,
aur62016814-ra, aur62027097-ra, aur62041421-ra, aur62014361-ra, aur62002872-ra

Subgroup 4 (10):
aur62020210-ra, aur62003076-ra, aur62013338-ra, aur62004175-ra, aur62043760-ra, aur62007891-ra, aur62011149-ra, aur62039930-ra, aur62001574-ra, aur62007472-ra

Subgroup 5 (38):
aur62022735-ra, aur62039802-ra, aur62032799-ra, aur62026763-ra, aur62001976-ra, aur62021670-ra, aur62014301-ra, aur62016967-ra, aur62023916-ra, aur62008425-ra, aur62036367-ra, aur62003833-ra, aur62027677-ra, aur62004520-ra, aur62007029-ra, aur62030727-ra, aur62034427-ra, aur62036527-ra, aur62001970-ra, aur62008205-ra, aur62013510-ra, aur62009593-ra, aur62025032-ra, aur62001807-ra, aur62014841-ra,
aur62041860-ra, aur62038328-ra, aur62017038-ra, aur62017040-ra, aur62005809-ra, aur62018002-ra, aur62003828-ra, aur62030958-ra, aur62034094-ra, aur62031206-ra, aur62003691-ra, aur62014843-ra, aur62006501-ra

MapMan bin: RNA biosynthesis > transcriptional regulation > C2C2 transcription factor superfamily
Identifier: 15.5.1
Parent bin: RNA biosynthesis > transcriptional regulation
Child terms with annotated genes: RNA biosynthesis > transcriptional regulation > C2C2 transcription factor superfamily > transcription factor (BBX-DBB) (10); RNA biosynthesis > transcriptional regulation > C2C2 transcription factor superfamily > transcription factor (BBX-CO) (18); RNA biosynthesis > transcriptional regulation > C2C2 transcription factor superfamily > GATA trancription factor families (30); RNA biosynthesis > transcriptional regulation > C2C2 transcription factor superfamily > transcription factor (YABBY) (10); RNA biosynthesis > transcriptional regulation > C2C2 transcription factor superfamily > transcription factor (DOF) (38)
